Glycerophospholipid metabolism - Deinococcus puniceus
KEGG pathway dpu00564
Organism: Deinococcus puniceus (Prokaryotes > Bacteria > Deinococcota > Deinococcus)
Derived from the reference map by orthology, which does not show that the pathway is active here.
Class: Metabolism > Lipid metabolism

Phosphatidylethanolamine (PE) biosynthesis, PA => PS => PE (module M00093, partly present)
1. Phosphatidate => CDP-diacylglycerol. CTP + Phosphatidate <=> Diphosphate + CDP-diacylglycerol (R01799, EC 2.7.7.41). Catalysed by phosphatidate cytidylyltransferase: SU48_05120.
2. CDP-diacylglycerol => Phosphatidylserine. Reaction R01800. No gene is listed for this step.
3. Phosphatidylserine => Phosphatidylethanolamine. Phosphatidylserine <=> Phosphatidylethanolamine + CO2 (R02055, EC 4.1.1.65). Catalysed by phosphatidylserine decarboxylase: SU48_08245.

Further reactions
- 1,2-Diacyl-sn-glycerol => Phosphatidate. ATP + 1,2-Diacyl-sn-glycerol <=> ADP + Phosphatidate (R02240, EC 2.7.1.107). Catalysed by diacylglycerol kinase (ATP): SU48_12160, SU48_05980, SU48_07245.
- sn-Glycero-3-phosphocholine => sn-Glycerol 3-phosphate + Choline. sn-Glycero-3-phosphocholine + H2O <=> Choline + sn-Glycerol 3-phosphate (R01030, EC 3.1.4.46). Catalysed by glycerophosphoryl diester phosphodiesterase: SU48_08610.
- sn-Glycerol 3-phosphate <=> Glycerone phosphate. sn-Glycerol 3-phosphate + NAD+ <=> Glycerone phosphate + NADH + H+ (R00842, EC 1.1.1.94). Catalysed by glycerol-3-phosphate dehydrogenase (NAD(P)+): SU48_02090.
- 1-Acyl-sn-glycerol 3-phosphate => Phosphatidate. Phosphatidate + CoA <=> 1-Acyl-sn-glycerol 3-phosphate + Acyl-CoA (R02241, EC 2.3.1.51). Catalysed by 1-acyl-sn-glycerol-3-phosphate acyltransferase: SU48_01535, SU48_01085.
- sn-Glycerol 3-phosphate <=> Glycerone phosphate. sn-Glycerol 3-phosphate + NADP+ <=> Glycerone phosphate + NADPH + H+ (R00844, EC 1.1.1.94). Catalysed by glycerol-3-phosphate dehydrogenase (NAD(P)+): SU48_02090.
- sn-Glycerol 3-phosphate <=> Glycerone phosphate. sn-Glycerol 3-phosphate + FAD <=> Glycerone phosphate + FADH2 (R00848, EC 1.1.5.3). Catalysed by glycerol-3-phosphate dehydrogenase: SU48_00200.
- sn-Glycerol 3-phosphate => 1-Acyl-sn-glycerol 3-phosphate. Acyl phosphate + sn-Glycerol 3-phosphate <=> 1-Acyl-sn-glycerol 3-phosphate + Orthophosphate (R12241, EC 2.3.1.275). Catalysed by acyl phosphate:glycerol-3-phosphate acyltransferase: SU48_10760, SU48_13605.
- sn-Glycero-3-phosphoethanolamine => Ethanolamine + sn-Glycerol 3-phosphate. sn-Glycero-3-phosphoethanolamine + H2O <=> Ethanolamine + sn-Glycerol 3-phosphate (R01470, EC 3.1.4.46). Catalysed by glycerophosphoryl diester phosphodiesterase: SU48_08610.
- Phosphatidylglycerol => Cardiolipin. 2 Phosphatidylglycerol <=> Cardiolipin + Glycerol (R07390, EC 2.7.8.-). Catalysed by cardiolipin synthase A/B: SU48_08615.
